Halobacillus_sp_CORRECTED (javiersolerasanchez/TFG_MicrobialCommunity): genome-scale metabolic model of Halobacillus sp. BAB-2008
File Halobacillus_sp_CORRECTED.xml in the GitHub repository javiersolerasanchez/TFG_MicrobialCommunity.

The model has 1483 reactions, 1358 metabolites and 750 genes. Metabolites by compartment: cytosol_0 1019, cytosol 219, extracellular_0 120.
The model file names no subsystems; reactions are grouped by the subsystem or pathway that their identifiers have in BiGG, VMH, KEGG or MetaCyc, so a group may be only a fragment of its pathway.

Subsystems (reactions, genes):
- Reactions with no subsystem: 372, 147
- Transport: 181, 110
- Exchange and demand reactions: 125, 0
- Purine metabolism: 68, 43
- Pyrimidine metabolism: 61, 39
- Arginine and proline metabolism: 33, 29
- Fatty acid biosynthesis: 30, 23
- Porphyrin and chlorophyll metabolism: 28, 20
- Glycine, serine and threonine metabolism: 26, 30
- Valine, leucine and isoleucine degradation: 23, 28
- Glycolysis / Gluconeogenesis: 21, 28
- Phenylalanine, tyrosine and tryptophan biosynthesis: 20, 19
- Galactose metabolism: 20, 17
- Pentose phosphate pathway: 19, 23
- Cysteine and methionine metabolism: 19, 22
- Fatty acid elongation: 18, 13
- Alanine, aspartate and glutamate metabolism: 18, 26
- Folate biosynthesis: 17, 10
- Ubiquinone and other terpenoid-quinone biosynthesis: 16, 9
- Aminoacyl-tRNA biosynthesis: 16, 0
- Histidine metabolism: 15, 21
- Thiamine metabolism: 14, 9
- Nicotinate and nicotinamide metabolism: 14, 15
- Amino sugar and nucleotide sugar metabolism: 13, 15
- Terpenoid backbone biosynthesis: 13, 8
- Glyoxylate and dicarboxylate metabolism: 12, 14
- Pantothenate and CoA biosynthesis: 12, 11
- Citrate cycle (TCA cycle): 12, 8
- Tryptophan metabolism: 11, 6
- Valine, leucine and isoleucine biosynthesis: 10, 7
- Lysine biosynthesis: 10, 13
- One carbon pool by folate: 9, 7
- Propanoate metabolism: 9, 7
- Riboflavin metabolism: 9, 6
- Glycerophospholipid metabolism: 7, 3
- Pyruvate metabolism: 7, 8
- Naphthalene degradation: 7, 1
- Pentose and glucuronate interconversions: 7, 12
- Peptidoglycan biosynthesis: 6, 6
- Starch and sucrose metabolism: 6, 13
- Streptomycin biosynthesis: 6, 7
- Butanoate metabolism: 5, 9
- Phenylalanine metabolism: 5, 5
- Vitamin B6 metabolism: 5, 6
- D-Glutamine and D-glutamate metabolism: 4, 3
- Carotenoid biosynthesis: 4, 2
- Fatty Acid Degradation: 4, 14
- Tyrosine metabolism: 4, 1
- Fructose and mannose metabolism: 4, 5
- Glycerolipid metabolism: 4, 11
- Lysine degradation: 4, 11
- Inositol phosphate metabolism: 4, 2
- Methane metabolism: 4, 6
- Drug metabolism - other enzymes: 4, 0
- Benzoate degradation: 4, 2
- Synthesis and degradation of ketone bodies: 3, 3
- Glutathione metabolism: 3, 3
- D-Alanine metabolism: 3, 4
- beta-Alanine metabolism: 3, 3
- Biosynthesis of unsaturated fatty acids: 3, 0
- Primary bile acid biosynthesis: 2, 0
- Lipopolysaccharide biosynthesis: 2, 0
- Toluene degradation: 2, 0
- Sulfur metabolism: 2, 3
- 4-hydroxyphenylacetate degradation: 2, 0
- Aminobenzoate degradation: 2, 3
- glycerol-3-phosphate to cytochrome bo oxidase electron transfer: 2, 1
- superpathway of chorismate metabolism: 2, 2
- Butirosin and neomycin biosynthesis: 2, 2
- aerobic respiration I (cytochrome c): 2, 7
- Selenocompound metabolism: 2, 1
- D-Arginine and D-ornithine metabolism: 2, 0
- Taurine and hypotaurine metabolism: 2, 2
- Carbon fixation in photosynthetic organisms: 2, 3
- Biotin metabolism: 2, 2
- long-chain fatty acid activation: 2, 6
- Carbon fixation pathways in prokaryotes: 1, 3
- superoxide radicals degradation: 1, 1
- sedoheptulose bisphosphate bypass: 1, 2
- TCA cycle VII (acetate-producers): 1, 1
- superpathway of branched chain amino acid biosynthesis: 1, 0
- superpathway of cytosolic glycolysis (plants), pyruvate dehydrogenase and TCA cycle: 1, 0
- arsenic detoxification (mammals): 1, 2
- Chlorocyclohexane and chlorobenzene degradation: 1, 0
- superpathway of phospholipid biosynthesis I (bacteria): 1, 3
- ophiobolin F biosynthesis: 1, 1
- Fluorobenzoate degradation: 1, 0
- poly(ribitol phosphate) wall teichoic acid biosynthesis I (B. subtilis): 1, 1
- Styrene degradation: 1, 1
- C5-Branched dibasic acid metabolism: 1, 0
- rubber biosynthesis: 1, 2
- glycerol degradation V: 1, 1
- pentose phosphate pathway (oxidative branch) I: 1, 1
- glycerol degradation I: 1, 2
- pyruvate to cytochrome bo oxidase electron transfer: 1, 1
- enterobacterial common antigen biosynthesis: 1, 2
- catechol degradation to beta-ketoadipate: 1, 0
- ATP biosynthesis: 1, 0
- S-adenosyl-L-methionine cycle I: 1, 1
- Nitrogen metabolism: 1, 0
- Lipoic acid metabolism: 1, 3
- Cyanoamino acid metabolism: 1, 2
- Biosynthesis of siderophore group nonribosomal peptides: 1, 1
- S-methyl-5-thio-alpha-D-ribose 1-phosphate degradation II: 1, 0
- (aminomethyl)phosphonate degradation: 1, 1
- fructoselysine and psicoselysine degradation: 1, 0
- Biosynthesis of ansamycins: 1, 0
- Limonene and pinene degradation: 1, 0
- aminopropanol phosphate biosynthesis II: 1, 0
- Tropane, piperidine and pyridine alkaloid biosynthesis: 1, 0
- superpathway of histidine, purine, and pyrimidine biosynthesis: 1, 2
- superpathway of fatty acid biosynthesis II (plant): 1, 0
- gallate degradation II: 1, 0

Biomass reaction GramPositiveBiomass auto biomass: 37.16 H2O + 41.2914 ATP + 0.00793966 NAD + 0.00793966 NADP + 0.00793966 CoA + 0.00793966 FAD + 0.00793966 Pyridoxal phosphate + 0.00793966 S-Adenosyl-L-methionine + 0.261005 L-Glutamate + 0.00793966 Heme + 0.00793966 Mn2+ + 0.409331 Glycine + 0.00793966 Zn2+ + 0.267561 L-Alanine + 0.0424026 GTP + 0.323695 L-Lysine + 0.148326 L-Aspartate + 0.00793966 GSH + 0.00793966 Sulfate + 0.193398 L-Arginine + 0.0261242 CTP + 0.261005 L-Glutamine + 0.216753 L-Serine + 0.00793966 TPP + 0.00793966 Cu2+ + 0.113498 L-Methionine + 0.0282247 UTP + 0.00793966 Ca2+ + 0.0544956 L-Tryptophan + 0.176189 L-Phenylalanine + 0.11104 L-Tyrosine + 0.056954 L-Cysteine + 0.00793966 Tetrahydrofolate + 0.00793966 Cl- + 0.34746 L-Leucine + 0.0142875 dATP + 0.00793966 Putrescine + 0.0819482 L-Histidine + 0.161028 L-Proline + 0.148326 L-Asparagine + 0.00793966 Co2+ + 0.307716 L-Valine + 0.186842 L-Threonine + 0.00793966 Calomide + 0.00793966 10-Formyltetrahydrofolate + 0.00793966 K+ + 0.00793966 Riboflavin + 0.0125868 dGTP + 0.00793966 Mg + 0.00793966 Spermidine + 0.270429 L-Isoleucine + 0.00793966 5-Methyltetrahydrofolate + 0.0125868 dCTP + 0.0142875 TTP + 0.00793966 Siroheme + 0.00180606 Bactoprenyl diphosphate + 0.00793966 Fe2+ + 0.00793966 fe3 + 0.00180606 tcam + 0.00793966 ACP + 0.00793966 2-Demethylmenaquinone 8 + 0.00793966 Menaquinone 8 + 0.00858713 phosphatidylethanolamine dioctadecanoyl + 0.00858713 Phosphatidylglycerol dioctadecanoyl + 0.00793966 Ubiquinone-8 + 0.00180606 Peptidoglycan polymer (n subunits) + 0.00180606 glycerol teichoic acid (n=45), linked, unsubstituted + 0.00180606 glycerol teichoic acid (n=45), linked, D-ala substituted + 0.00180606 glycerol teichoic acid (n=45), linked, glucose substituted + 0.00858713 Diisoheptadecanoylphosphatidylethanolamine + 0.00858713 Dianteisoheptadecanoylphosphatidylethanolamine + 0.00858713 Diisoheptadecanoylphosphatidylglycerol + 0.00858713 Dianteisoheptadecanoylphosphatidylglycerol + 0.00180606 Stearoyllipoteichoic acid (n=24), linked, unsubstituted + 0.00180606 Isoheptadecanoyllipoteichoic acid (n=24), linked, unsubstituted + 0.00180606 Anteisoheptadecanoyllipoteichoic acid (n=24), linked, unsubstituted + 0.00180606 Stearoyllipoteichoic acid (n=24), linked, glucose substituted + 0.00180606 Isoheptadecanoyllipoteichoic acid (n=24), linked, glucose substituted + 0.00180606 Anteisoheptadecanoyllipoteichoic acid (n=24), linked, glucose substituted + 0.00180606 Stearoyllipoteichoic acid (n=24), linked, N-acetyl-D-glucosamine + 0.00180606 Isoheptadecanoyllipoteichoic acid (n=24), linked, N-acetyl-D-glucosamine + 0.00180606 Anteisoheptadecanoyllipoteichoic acid (n=24), linked, N-acetyl-D-glucosamine + 0.00180606 Stearoyllipoteichoic acid (n=24), linked, D-alanine substituted + 0.00180606 Isoheptadecanoyllipoteichoic acid (n=24), linked, D-alanine substituted + 0.00180606 Anteisoheptadecanoyllipoteichoic acid (n=24), linked, D-alanine substituted + 0.00858713 Stearoylcardiolipin (B. subtilis) + 0.00858713 Isoheptadecanoylcardiolipin (B. subtilis) + 0.00858713 Anteisoheptadecanoylcardiolipin (B. subtilis) + Protein biosynthesis + DNA replication + RNA transcription => 41.257 ADP + 41.2491 Phosphate + 0.184895 PPi + 41.257 H+ + 0.00793966 Dimethylbenzimidazole + 0.00793966 Cobinamide + Biomass + 0.00793966 apo-ACP + 0.00722423 Peptidoglycan polymer (n-1 subunits)